Acetyl-CoA biosynthesis in Pyricularia oryzae 70-15

Class: Metabolic intermediate biosynthesis. Proteins placed by automatic annotation (unreviewed entries).

Sub-pathway: acetyl-CoA from acetate
Step 1 of 2: acetate kinase (EC 2.7.2.1). Genes: MGG_13157 (G4MPH1)
  acetate + ATP = acetyl phosphate + ADP [RHEA:11352]
